Citrobacter freundii UMH13

Carbohydrate-active enzymes of this genome, by CAZy family (locus or protein name [GenBank protein]).
Taxonomy ID: 546
Lineage: cellular organisms; Bacteria; Pseudomonadati; Pseudomonadota; Gammaproteobacteria; Enterobacterales; Enterobacteriaceae; Citrobacter; complex; Citrobacter freundii
Glycoside Hydrolases (GH) in 50 proteins; GlycosylTransferases (GT) in 48 proteins; Carbohydrate Esterases (CE) in 6 proteins; Carbohydrate-Binding Modules (CBM) in 8 proteins

GH1 (4): CUC45_20325 [AYL44443.1]; CUC45_13460 [AYL43209.1]; CUC45_16015 [AYL43674.1]; CUC45_14930 [AYL45254.1]
GH2 (2): CUC45_01565 (LacZ) [AYL41064.1]; CUC45_17420 [AYL43906.1]
GH3 (2): CUC45_05535 [AYL41791.1]; CUC45_11725 [AYL42898.1]
GH4 (2): CUC45_06260 [AYL41908.1]; CUC45_22715 [AYL44862.1]
GH13 (4): CUC45_19735 [AYL44331.1]; CUC45_10670 [AYL42698.1]; CUC45_08845 [AYL42374.1]; CUC45_23440 (TreC) [AYL44987.1]
GH18 (1): CUC45_06030 [AYL41868.1]
GH23 (5): CUC45_13810 [AYL43277.1]; CUC45_09545 [AYL42498.1]; CUC45_08115 [AYL42243.1]; CUC45_24140 [AYL45113.1]; CUC45_16360 [AYL43731.1]
GH23+CBM50+CBM50 (1): CUC45_01065 [AYL40975.1]
GH24 (2): CUC45_19455 [AYL44280.1]; CUC45_10045 [AYL42583.1]
GH31 (3): CUC45_20190 [AYL44419.1]; CUC45_21285 [AYL44608.1]; CUC45_00085 [AYL40794.1]
GH32 (1): CUC45_09415 [AYL42473.1]
GH37 (2): CUC45_19440 (TreF) [AYL44277.1]; CUC45_09500 (TreA) [AYL42490.1]
GH43 (1): CUC45_00560 [AYL40886.1]
GH63 (1): CUC45_17440 [AYL43910.1]
GH65 (1): CUC45_08810 [AYL45200.1]
GH73 (1): CUC45_05230 (FlgJ) [AYL41736.1]
GH77 (1): CUC45_19040 [AYL44200.1]
GH102 (1): CUC45_15425 [AYL43570.1]
GH103 (1): CUC45_14845 [AYL43462.1]
GH104 (1): CUC45_08240 [AYL42266.1]
GH105 (1): CUC45_10365 [AYL42644.1]
GH127 (1): CUC45_19805 [AYL44344.1]
GH186 (2): CUC45_05070 (MdoG) [AYL45160.1]; CUC45_08475 (MdoD) [AYL42308.1]
GHnc (3): CUC45_20410 [AYL45301.1]; CUC45_19725 [AYL44330.1]; CUC45_05325 [AYL41753.1]
GT2 (15): CUC45_15680 [AYL43617.1]; CUC45_11360 [AYL45223.1]; CUC45_05075 [AYL41707.1]; CUC45_11230 [AYL42805.1]; CUC45_11340 (WcaE) [AYL42826.1]; CUC45_19995 [AYL44382.1]; CUC45_05680 (fragment) [AYL41815.1]; CUC45_19960 [AYL44375.1]; CUC45_14500 [AYL43401.1]; CUC45_09890 [AYL42559.1]; CUC45_11235 [AYL42806.1]; CUC45_12450 [AYL43023.1]; CUC45_10695 [AYL42703.1]; CUC45_06360 [AYL41924.1]; CUC45_11215 [AYL42802.1]
GT4 (6): CUC45_11285 (WcaL) [AYL42815.1]; CUC45_14490 [AYL43399.1]; CUC45_14495 [AYL43400.1]; CUC45_11315 (WcaI) [AYL42821.1]; CUC45_20025 [AYL44388.1]; CUC45_11220 [AYL42803.1]
GT5 (1): CUC45_19080 [AYL44208.1]
GT8 (3): CUC45_20010 [AYL44385.1]; CUC45_20015 [AYL44386.1]; CUC45_20005 [AYL44384.1]
GT9 (3): CUC45_20000 [AYL44383.1]; CUC45_19985 [AYL44380.1]; CUC45_19980 [AYL44379.1]
GT19 (1): CUC45_00915 [AYL40953.1]
GT20 (1): CUC45_10460 [AYL42662.1]
GT26 (1): CUC45_20895 [AYL44543.1]
GT28 (1): CUC45_00455 (MurG) [AYL40867.1]
GT30 (1): CUC45_20035 [AYL44390.1]
GT35 (2): CUC45_19045 [AYL44201.1]; CUC45_19075 [AYL44207.1]
GT51 (4): CUC45_00730 (MrcB) [AYL40918.1]; CUC45_13590 [AYL43233.1]; CUC45_18055 [AYL44023.1]; CUC45_18940 [AYL44181.1]
GT56 (1): CUC45_20885 [AYL44541.1]
GT73 (1): CUC45_05855 (WaaZ) [AYL41838.1]
GT83 (1): CUC45_12465 [AYL43026.1]
GT84+GH189+GH94 (1): CUC45_15850 [AYL43648.1]
GT119 (2): CUC45_00450 [AYL40866.1]; CUC45_03105 [AYL41353.1]
GT120 (1): CUC45_20890 [AYL44542.1]
GT121 (1): CUC45_19990 [AYL44381.1]
GTnc (1): CUC45_11350 (WcaC) [AYL42828.1]
CE4+GH153 (1): CUC45_15685 (PgaB) [AYL43618.1]
CE8 (1): CUC45_03785 [AYL45151.1]
CE9 (2): CUC45_17715 (NagA) [AYL43960.1]; CUC45_03275 [AYL41379.1]
CE11 (2): CUC45_00485 (LpxC) [AYL40873.1]; CUC45_16475 (LpxC) [AYL43746.1]
CBM34+GH13 (1): CUC45_01875 [AYL41118.1]
CBM48+GH13 (2): CUC45_19090 [AYL44210.1]; CUC45_19095 [AYL44211.1]
CBM50 (4): CUC45_14645 [AYL43429.1]; CUC45_15940 [AYL45262.1]; CUC45_10265 [AYL42624.1]; CUC45_15135 [AYL43515.1]